Oxidative Phosphorylation in Aquimarina macrocephali JAMB N27
Subsystem of EMBL GEMs Aquimarina macrocephali JAMB N27, a genome-scale metabolic model of Aquimarina macrocephali JAMB N27. It holds 9 reactions and 12 genes.
The model file names no subsystems; reactions are grouped by the subsystem or pathway that their identifiers have in BiGG, VMH, KEGG or MetaCyc, so a group may be only a fragment of its pathway.

reaction | equation | compartment | EC | gene rule | PMID
G3PD5: Glycerol-3-phosphate dehydrogenase (ubiquinone-8) | Glycerol 3-phosphate + Ubiquinone-8 => Dihydroxyacetone phosphate + Ubiquinol-8 | cytosol | - | WP_084050478.1 | -
G3PD6: Glycerol-3-phosphate dehydrogenase (menaquinone-8) | Glycerol 3-phosphate + Menaquinone 8 => Dihydroxyacetone phosphate + Menaquinol 8 | cytosol | - | WP_084050478.1 | -
G3PD7: Glycerol-3-phosphate dehydrogenase (demethylmenaquinone-8) | 2-Demethylmenaquinone 8 + Glycerol 3-phosphate => 2-Demethylmenaquinol 8 + Dihydroxyacetone phosphate | cytosol | 1.1.99.5 | WP_084050478.1 | -
GLCDpp: Glucose dehydrogenase (ubiquinone-8 as acceptor) (periplasm) | Ubiquinone-8 [cytosol] + D-Glucose [periplasm] + H2O [periplasm] => Ubiquinol-8 [cytosol] + D-Gluconate [periplasm] + H+ [periplasm] | several | - | WP_024768645.1 | -
NADPHQR2: NADPH Quinone Reductase (Ubiquinone-8) | H+ + NADPH + Ubiquinone-8 => NADP+ + Ubiquinol-8 | cytosol | - | WP_024769405.1 | -
NTRIR2x: Nitrite Reductase (NADH) | 5 H+ + 3 NADH + Nitrite => 2 H2O + 3 NAD+ + Ammonium | cytosol | 1.7.1.4 | WP_024771796.1 and WP_024772450.1 | -
POX: Pyruvate oxidase | H2O + Pyruvate + Ubiquinone-8 => Acetate + CO2 + Ubiquinol-8 | cytosol | - | WP_024771799.1 | -
QRr | H+ + NADPH + Ubiquinone => NADP+ + Ubiquinol | cytosol | - | WP_024769405.1 | -
TRDR: Thioredoxin reductase (NADPH) | H+ + NADPH + Oxidized thioredoxin => NADP+ + Reduced thioredoxin | cytosol | 1.8.1.9 | WP_024770279.1 or WP_024770652.1 or WP_024772064.1 or WP_024772549.1 or (WP_024770279.1 and WP_024771127.1) or (WP_024770279.1 and WP_024772480.1) | -